MapMan bin: Protein biosynthesis > translation initiation > Pre-Initiation Complex (PIC) module > eIF1 PIC assembly factor activity
Species: Tarenaya hassleriana
Database: MapMan bin assignment (PLAZA 5.0)
Identifier: 17.4.1.1
Parent bin: Protein biosynthesis > translation initiation > Pre-Initiation Complex (PIC) module
Child terms with annotated genes: Protein biosynthesis > translation initiation > Pre-Initiation Complex (PIC) module > eIF1 PIC assembly factor activity > assembly factor (eIF1) (5); Protein biosynthesis > translation initiation > Pre-Initiation Complex (PIC) module > eIF1 PIC assembly factor activity > assembly factor (eIF1A) (4)

Protein biosynthesis > translation initiation > Pre-Initiation Complex (PIC) module > eIF1 PIC assembly factor activity > assembly factor (eIF1) (5):
THA.LOC104817666, THA.LOC104817653, THA.LOC104813417, THA.LOC104809146, THA.LOC104815636

Protein biosynthesis > translation initiation > Pre-Initiation Complex (PIC) module > eIF1 PIC assembly factor activity > assembly factor (eIF1A) (4):
- THA.LOC104808868
- THA.LOC104815350
- THA.LOC104825865
- THA.LOC104826610
